Organism: Mariprofundus aestuarium CP-5, genome GCF_002795805.1 (Other_Proteobacteria); 8 of 12 orthologous groups of one pathway present.

- ribA, GTP cyclohydrolase II (COG0807; EC 3.5.4.25): Ga0123461_RS04585 (WP_100277249.1, 406 aa)
  GTP + 4 H2O = 2,5-diamino-6-hydroxy-4-(5-phosphoribosylamino)-pyrimidine + formate + 2 phosphate + 3 H(+)
- ArfB, 2-amino-5-formylamino-6-ribosylaminopyrimidin-4-one 5'-monophosphate deformylase (COG1402; EC 3.5.1.102): Ga0123461_RS03240 (WP_100277013.1, 244 aa)
  2-amino-5-formylamino-6-(5-phospho-D-ribosylamino)pyrimidin-4(3H)-one + H2O = 2,5-diamino-6-(1-D-ribosylamino)pyrimidin-4(3H)-one 5'-phosphate + formate + H(+)
- RibD1, Diaminohydroxyphosphoribosylaminopyrimidine deaminase (COG0117; EC 3.5.4.26): Ga0123461_RS08185 (WP_100278751.1, 365 aa)
  2,5-diamino-6-hydroxy-4-(5-phosphoribosylamino)-pyrimidine + H2O + H(+) = 5-amino-6-(5-phospho-D-ribosylamino)uracil + NH4(+)
- RibD2, 5-amino-6-(5-phosphoribosylamino)uracil reductase (COG1985; EC 1.1.1.193): Ga0123461_RS03935 (WP_232710349.1, 300 aa), Ga0123461_RS08185 (WP_100278751.1, 365 aa)
  5-amino-6-(5-phospho-D-ribitylamino)uracil + NADP(+) = 5-amino-6-(5-phospho-D-ribosylamino)uracil + NADPH + H(+)
- RibB, 3,4-dihydroxy-2-butanone 4-phosphate synthase (COG0108; EC 4.1.99.12): Ga0123461_RS04585 (WP_100277249.1, 406 aa)
  D-ribulose 5-phosphate = (2S)-2-hydroxy-3-oxobutyl phosphate + formate + H(+)
- RibE, 6,7-dimethyl-8-ribityllumazine synthase (COG0054; EC 2.5.1.78): Ga0123461_RS04590 (WP_100277250.1, 159 aa)
  (2S)-2-hydroxy-3-oxobutyl phosphate + 5-amino-6-(D-ribitylamino)uracil = 6,7-dimethyl-8-(1-D-ribityl)lumazine + phosphate + 2 H2O + H(+)
- RibC, Riboflavin synthase (COG0307; EC 2.5.1.9): Ga0123461_RS04580 (WP_100277248.1, 201 aa)
  2 6,7-dimethyl-8-(1-D-ribityl)lumazine + H(+) = 5-amino-6-(D-ribitylamino)uracil + riboflavin
- RibF1, FAD synthase (COG0196; EC 2.7.7.2): Ga0123461_RS09460 (WP_100278110.1, 306 aa)
  FMN + ATP + H(+) = FAD + diphosphate
Not found in this genome: gch3 (COG2429), RibCA (COG1731), RifK (COG1339), RibL (COG0615)

Pathway or system: Riboflavin/FAD biosynthesis.
